AGORA2 Prevotella buccae D17: Lysine metabolism
Organism: Prevotella buccae D17
9 reactions and 10 genes.
Reactions are grouped by the subsystem they have in other AGORA2 strains.

1. Lysine biosynthesis AAA pathway 2/AcetylCoA to Lysine
   N2-Acetyl-L-aminoadipyl-delta-phosphate + NADPH -> N2-Acetyl-L-aminoadipate semialdehyde + NADP+ + phosphate  (cytoplasm)
   Genes: WP_004340104.1 or HMPREF0649_RS00490

2. N2-(D-1-carboxylethyl)-L-lysine:NADP+ oxidoreductase (L-lysine-forming)
   H2O + Lysopine + NADP+ <-> H+ + L-lysine + NADPH + Pyruvate  (cytoplasm)
   Genes: WP_004340993.1 or HMPREF0649_RS03145

3. lysine decarboxylase, EC 4.1.1.18
   H+ + L-lysine -> 1,5-Diaminopentane + CO2  (cytoplasm)
   Genes: WP_004341315.1

4. 4-hydroxy-tetrahydrodipicolinate synthase
   L-Aspartate 4-semialdehyde + Pyruvate <-> 4-hydroxy-tetrahydrodipicolinate + H2O + H+  (cytoplasm)
   Genes: 575611.3.486.peg

5. 4-hydroxy-tetrahydrodipicolinate reductase
   4-hydroxy-tetrahydrodipicolinate + H+ + NADH <-> H2O + NAD+ + 2,3,4,5-Tetrahydrodipicolinate  (cytoplasm)
   Genes: 575611.3.847.peg

6. 2,5-Diaminohexanoate:NADP+ oxidoreductase (deaminating)
   2,5-Diaminohexanoate + H2O + NADP+ <-> 2-Amino-5-oxohexanoate + H+ + NADPH + Ammonium  (cytoplasm)
   Genes: WP_004340094.1

7. 2,5-Diaminohexanoate:NAD+ oxidoreductase (deaminating)
   2,5-Diaminohexanoate + H2O + NAD+ <-> 2-Amino-5-oxohexanoate + H+ + NADH + Ammonium  (cytoplasm)
   Genes: WP_004340094.1

8. diaminopimelate epimerase, EC 5.1.1.7
   LL-2,6-Diaminoheptanedioate <-> meso-2,6-Diaminoheptanedioate  (cytoplasm)
   Genes: 575611.3.320.peg

9. N6-(L-1,3-Dicarboxypropyl)-L-lysine:NAD+ oxidoreductase
   H2O + NAD+ + L-saccharopinate(1-) <-> L-allysine + L-glutamate + H+ + NADH  (cytoplasm)
   Genes: WP_004340030.1

Genes: 575611.3.847.peg, 575611.3.486.peg, WP_004340104.1, HMPREF0649_RS00490, WP_004340993.1, HMPREF0649_RS03145, WP_004340094.1, 575611.3.320.peg, WP_004341315.1, WP_004340030.1